Pathway: Pentose phosphate pathway - Neisseria elongata
KEGG pathway nel00030
Organism: Neisseria elongata (Prokaryotes > Bacteria > Betaproteobacteria > Neisseria)
The steps and any description are KEGG's general ones. This genome's genes are matched to them by orthology.
Class: Metabolism > Carbohydrate metabolism

Pentose phosphate pathway (Pentose phosphate cycle) (module M00004, complete in this genome)
Step 1: beta-D-Glucose 6-phosphate => D-Glucono-1,5-lactone 6-phosphate. beta-D-Glucose 6-phosphate + NADP+ <=> D-Glucono-1,5-lactone 6-phosphate + NADPH + H+ (R02736, EC 1.1.1.363, 1.1.1.49). Catalysed by glucose-6-phosphate 1-dehydrogenase: NELON_03065. Alternatively: beta-D-Glucose 6-phosphate + NAD+ <=> D-Glucono-1,5-lactone 6-phosphate + NADH + H+ (R10907, EC 1.1.1.363). Catalysed by glucose-6-phosphate 1-dehydrogenase: NELON_03065.
Step 2: D-Glucono-1,5-lactone 6-phosphate => 6-Phospho-D-gluconate. D-Glucono-1,5-lactone 6-phosphate + H2O <=> 6-Phospho-D-gluconate (R02035, EC 3.1.1.31). Catalysed by 6-phosphogluconolactonase: NELON_03080.
Step 3: 6-Phospho-D-gluconate => D-Ribulose 5-phosphate. 6-Phospho-D-gluconate + NADP+ <=> D-Ribulose 5-phosphate + CO2 + NADPH + H+ (R01528, EC 1.1.1.44). Catalysed by 6-phosphogluconate dehydrogenase: NELON_00885. Alternatively: 6-Phospho-D-gluconate + NAD+ <=> D-Ribulose 5-phosphate + CO2 + NADH + H+ (R10221, EC 1.1.1.343). Catalysed by 6-phosphogluconate dehydrogenase: NELON_00885.
Step 4: D-Ribulose 5-phosphate <=> D-Xylulose 5-phosphate (R01529, EC 5.1.3.1). Catalysed by ribulose-phosphate 3-epimerase: NELON_04330.
Step 5: From the product of step 3: D-Ribulose 5-phosphate <=> D-Ribose 5-phosphate. D-Ribose 5-phosphate <=> D-Ribulose 5-phosphate (R01056, EC 5.3.1.6). Catalysed by ribose 5-phosphate isomerase A: NELON_02260; ribose 5-phosphate isomerase B: NELON_01000.
Step 6: D-Ribose 5-phosphate + D-Xylulose 5-phosphate <=> Sedoheptulose 7-phosphate + D-Glyceraldehyde 3-phosphate. Sedoheptulose 7-phosphate + D-Glyceraldehyde 3-phosphate <=> D-Ribose 5-phosphate + D-Xylulose 5-phosphate (R01641, EC 2.2.1.1). Catalysed by transketolase: NELON_08050.
Step 7: Sedoheptulose 7-phosphate + D-Glyceraldehyde 3-phosphate <=> D-Erythrose 4-phosphate + D-Fructose 6-phosphate (R08575, EC 2.2.1.2). Catalysed by transaldolase: NELON_11390.
Step 8: D-Erythrose 4-phosphate + D-Xylulose 5-phosphate <=> D-Fructose 6-phosphate + D-Glyceraldehyde 3-phosphate. D-Fructose 6-phosphate + D-Glyceraldehyde 3-phosphate <=> D-Erythrose 4-phosphate + D-Xylulose 5-phosphate (R01067, EC 2.2.1.1). Catalysed by transketolase: NELON_08050.
Step 9: D-Fructose 6-phosphate <=> alpha-D-Glucose 6-phosphate. alpha-D-Glucose 6-phosphate <=> D-Fructose 6-phosphate (R13199, EC 5.3.1.9). Catalysed by glucose-6-phosphate isomerase: NELON_03095.
Step 10: alpha-D-Glucose 6-phosphate <=> beta-D-Glucose 6-phosphate (R02739, EC 5.3.1.9). Catalysed by glucose-6-phosphate isomerase: NELON_03095.

Entner-Doudoroff pathway, glucose-6P => glyceraldehyde-3P + pyruvate (module M00008, complete in this genome)
Step 1: beta-D-Glucose 6-phosphate => D-Glucono-1,5-lactone 6-phosphate. Reaction R02736 (NELON_03065), as in step 1 of module M00004.
Step 2: D-Glucono-1,5-lactone 6-phosphate => 6-Phospho-D-gluconate. Reaction R02035 (NELON_03080), as in step 2 of module M00004.
Step 3: 6-Phospho-D-gluconate => 2-Dehydro-3-deoxy-6-phospho-D-gluconate. 6-Phospho-D-gluconate <=> 2-Dehydro-3-deoxy-6-phospho-D-gluconate + H2O (R02036, EC 4.2.1.12). Catalysed by phosphogluconate dehydratase: NELON_03060.
Step 4: 2-Dehydro-3-deoxy-6-phospho-D-gluconate <=> D-Glyceraldehyde 3-phosphate + Pyruvate (R05605, EC 4.1.2.14). Catalysed by 2-dehydro-3-deoxyphosphogluconate aldolase / (4S)-4-hydroxy-2-oxoglutarate aldolase: NELON_03055.

Further reactions
D-Fructose 1,6-bisphosphate <=> D-Glyceraldehyde 3-phosphate. D-Fructose 1,6-bisphosphate <=> Glycerone phosphate + D-Glyceraldehyde 3-phosphate (R01068, EC 4.1.2.13). Catalysed by fructose-bisphosphate aldolase, class II: NELON_01330.
D-Ribose 5-phosphate <=> 5-Phospho-alpha-D-ribose 1-diphosphate. ATP + D-Ribose 5-phosphate <=> AMP + 5-Phospho-alpha-D-ribose 1-diphosphate (R01049, EC 2.7.6.1). Catalysed by ribose-phosphate pyrophosphokinase: NELON_07845.
D-Fructose 1,6-bisphosphate => D-Fructose 6-phosphate. D-Fructose 1,6-bisphosphate + H2O <=> D-Fructose 6-phosphate + Orthophosphate (R00762, EC 3.1.3.11). Catalysed by fructose-1,6-bisphosphatase I: NELON_07480.
alpha-D-Glucose 6-phosphate <=> beta-D-Fructose 6-phosphate (R02740, EC 5.3.1.9). Catalysed by glucose-6-phosphate isomerase: NELON_03095.
alpha-D-Ribose 1-phosphate <=> D-Ribose 5-phosphate (R01057, EC 5.4.2.2). Catalysed by phosphomannomutase / phosphoglucomutase: NELON_05080.

Modules complete in this genome
Pentose phosphate pathway (Pentose phosphate cycle) (M00004)
PRPP biosynthesis, ribose-5P => PRPP (M00005)
Pentose phosphate pathway, oxidative phase, glucose-6P => ribulose-5P (M00006)
Pentose phosphate pathway, non-oxidative phase, fructose-6P => ribose-5P (M00007)
Entner-Doudoroff pathway, glucose-6P => glyceraldehyde-3P + pyruvate (M00008)
